MapMan bin: Protein biosynthesis > ribosome biogenesis > small ribosomal subunit (SSU) > SSU processome > pre-40S ribosomal subunit nuclear assembly > UtpC module > assembly factor (RRP7)
Species: Vaccinium macrocarpon
Database: MapMan bin assignment (PLAZA 5.0)
Identifier: 17.1.3.2.1.4.2
Parent bin: Protein biosynthesis > ribosome biogenesis > small ribosomal subunit (SSU) > SSU processome > pre-40S ribosomal subunit nuclear assembly > UtpC module

Genes assigned to this bin (1):
- vmacro18090
